Pathway: ABC transporters - Rothia kristinae
KEGG pathway rkr02010
Organism: Rothia kristinae (Prokaryotes > Bacteria > Actinomycetota > Rothia)
Projected from a reference pathway through KEGG orthologs, so not all of it need apply to this organism.
Class: Environmental Information Processing > Membrane transport

[Interactions and regulation (reference wiring, genes placed by orthology)]
Orthophosphate is linked to the complex of I6G21_05655 [pstB] + pstA + pstC + pstS (relation type not given).
Lipo-oligosaccharide is linked to the complex of I6G21_00440 [nodI] + I6G21_00445 [nodJ]/I6G21_00450 [nodJ] (relation type not given).
Hemine is linked to the complex of I6G21_02565 [hrtA] + I6G21_02570 [hrtB] (relation type not given).
L-Cystine is linked to the complex of I6G21_02605 [tcyC] + I6G21_02600 [tcyB] + I6G21_02595 [tcyA] (relation type not given).
L-Glutamate is linked to the complex of I6G21_00625 [gluA] + I6G21_00640 [gluD] + I6G21_00635 [gluC] + I6G21_00630 [gluB] (relation type not given).
Maltose/Maltodextrin is linked to ugpC (relation type not given).
Betaine/Choline/L-Proline is linked to the complex of I6G21_05375 [opuA] + I6G21_05370 [opuBD]/I6G21_05380 [opuBD] + I6G21_00970 [opuC]/I6G21_05385 [opuC]/I6G21_05390 [opuC] (relation type not given).
Galactose oligosaccharide/Cyclomaltodextrin/Maltodextrin is linked to ugpC (relation type not given).
Melibiose/Raffinose/Isomaltotriose is linked to the complex of ugpC + I6G21_03285 [msmG] + I6G21_03280 [msmF] + I6G21_03275 [msmE] (relation type not given).
Mannitol/D-Sorbitol is linked to ugpC (relation type not given).
D-Methionine is linked to the complex of I6G21_02460 [metN] + I6G21_02465 [metI] + I6G21_02455 [metQ] (relation type not given).
Sucrose/Maltose/alpha,alpha-Trehalose is linked to ugpC (relation type not given).
Glutathione is linked to the complex of I6G21_00700 [gsiD] + I6G21_00705 [gsiC] + I6G21_00710 [gsiB] (relation type not given).
Cellobiose is linked to ugpC (relation type not given).
alpha-1,5-L-Arabinobiose/alpha-1,5-L-Arabinotriose/alpha-1,5-L-Arabinotetraose is linked to ugpC (relation type not given).
Chitobiose is linked to ugpC (relation type not given).
Manganese is linked to the complex of I6G21_03510 [mntA] + I6G21_03515 [mntB] + I6G21_03505 [mntC] (relation type not given).
Coelichelin/Fe-enterobactin is linked to the complex of fepB group (fepB, I6G21_01335 [fagD], I6G21_02435 [fagD], I6G21_05260 [fagD]) + I6G21_01320 [fepD] group (I6G21_01320 [fepD], I6G21_02430 [fepD], I6G21_02825 [fepD], I6G21_05255 [fepD]) + I6G21_01310 [fepC]/I6G21_02420 [fepC]/I6G21_02835 [fepC] + I6G21_01315 [fepG] group (I6G21_01315 [fepG], I6G21_02425 [fepG], I6G21_02830 [fepG], I6G21_05250 [fepG]) (relation type not given).
D-Glucose/D-Mannose is linked to ugpC (relation type not given).
Adenosine/Inosine/Uridine is linked to the complex of I6G21_06420 [bmpA] + I6G21_06435 [nupC] + I6G21_06425 [nupA] + I6G21_06430 [nupB] (relation type not given).
Biotin is linked to the complex of I6G21_09970 [bioN] + I6G21_09975 [bioM] + I6G21_09990 [bioY] (relation type not given).
Biotin is linked to the complex of I6G21_02280 [ecfT] + I6G21_09990 [bioY] (relation type not given).

[Genes]
I6G21_00970: ABC transporter substrate-binding protein [K05845]
I6G21_05385: glycine betaine ABC transporter substrate-binding protein [K05845]
I6G21_05390: glycine betaine ABC transporter substrate-binding protein [K05845]
I6G21_05370: ABC transporter permease [K05846]
I6G21_05380: ABC transporter permease [K05846]
I6G21_05375: ATP-binding cassette domain-containing protein [K05847; EC 7.6.2.9]
ugpC (I6G21_03265): sn-glycerol-3-phosphate ABC transporter ATP-binding protein UgpC [K10112; EC 7.5.2.-]
I6G21_03275: carbohydrate ABC transporter substrate-binding protein [K10117]
I6G21_03280: sugar ABC transporter permease [K10118]
I6G21_03285: carbohydrate ABC transporter permease [K10119]
I6G21_06420: BMP family ABC transporter substrate-binding protein [K07335]
I6G21_06430: ABC transporter permease [K23535]
I6G21_06435: ABC transporter permease [K23536]
I6G21_06425: ABC transporter ATP-binding protein [K23537]
pstS (I6G21_05640): phosphate ABC transporter substrate-binding protein PstS [K02040]
pstC (I6G21_05645): phosphate ABC transporter permease subunit PstC [K02037]
pstA (I6G21_05650): phosphate ABC transporter permease PstA [K02038]
I6G21_05655: phosphate ABC transporter ATP-binding protein [K02036; EC 7.3.2.1]
I6G21_00630: glutamate ABC transporter substrate-binding protein [K10005]
I6G21_00635: amino acid ABC transporter permease [K10006]
I6G21_00640: amino acid ABC transporter permease [K10007]
I6G21_00625: amino acid ABC transporter ATP-binding protein [K10008; EC 7.4.2.1]
I6G21_02595: transporter substrate-binding domain-containing protein [K02424]
I6G21_02600: amino acid ABC transporter permease [K10009]
I6G21_02605: amino acid ABC transporter ATP-binding protein [K10010; EC 7.4.2.1]
I6G21_02455: methionine-binding protein [K02073]
I6G21_02465: ABC transporter permease [K02072]
I6G21_02460: methionine ABC transporter ATP-binding protein [K02071]
I6G21_00710: ABC transporter family substrate-binding protein [K13889]
I6G21_00705: ABC transporter permease [K13890]
I6G21_00700: ABC transporter permease [K13891]
fepB (I6G21_02840): Fe2+-enterobactin ABC transporter substrate-binding protein [K23185]
I6G21_01335: ABC transporter substrate-binding protein [K25286]
I6G21_02435: ABC transporter substrate-binding protein [K25286]
I6G21_05260: iron-siderophore ABC transporter substrate-binding protein [K25286]
I6G21_01320: iron chelate uptake ABC transporter family permease subunit [K23186]
I6G21_02430: iron ABC transporter permease [K23186]
I6G21_02825: iron ABC transporter permease [K23186]
I6G21_05255: iron ABC transporter permease [K23186]
I6G21_01315: iron chelate uptake ABC transporter family permease subunit [K23187]
I6G21_02425: iron ABC transporter permease [K23187]
I6G21_02830: iron ABC transporter permease [K23187]
I6G21_05250: iron chelate uptake ABC transporter family permease subunit [K23187]
I6G21_01310: ABC transporter ATP-binding protein [K23188; EC 7.2.2.17, 7.2.2.-]
I6G21_02420: ABC transporter ATP-binding protein [K23188; EC 7.2.2.17, 7.2.2.-]
I6G21_02835: ATP-binding cassette domain-containing protein [K23188; EC 7.2.2.17, 7.2.2.-]
I6G21_03505: zinc ABC transporter substrate-binding protein [K11601]
I6G21_03515: metal ABC transporter permease [K11602]
I6G21_03510: metal ABC transporter ATP-binding protein [K11603; EC 7.2.2.5]
I6G21_09990: biotin transporter BioY [K03523]
I6G21_09970: energy-coupling factor transporter transmembrane protein EcfT [K16783]
I6G21_09975: ABC transporter ATP-binding protein [K16784; EC 7.6.2.-]
I6G21_02280: energy-coupling factor transporter transmembrane protein EcfT [K16785]
I6G21_00445: ABC transporter permease [K09694]
I6G21_00450: ABC transporter permease [K09694]
I6G21_00440: ABC transporter ATP-binding protein [K09695]
I6G21_02570: ABC transporter permease [K09813]
I6G21_02565: ATP-binding cassette domain-containing protein [K09814; EC 7.6.2.-]
I6G21_06650: ABC transporter ATP-binding protein [K18887]
I6G21_06645: ABC transporter ATP-binding protein [K18888]
cydC (I6G21_08315): thiol reductant ABC exporter subunit CydC [K16014]
